MapMan bin: Protein biosynthesis > ribosome biogenesis > small ribosomal subunit (SSU) > SSU processome > pre-40S ribosomal subunit nuclear assembly > UtpC module
Species: Cardamine hirsuta
Database: MapMan bin assignment (PLAZA 5.0)
Identifier: 17.1.3.2.1.4
Parent bin: Protein biosynthesis > ribosome biogenesis > small ribosomal subunit (SSU) > SSU processome > pre-40S ribosomal subunit nuclear assembly
Child terms with annotated genes: Protein biosynthesis > ribosome biogenesis > small ribosomal subunit (SSU) > SSU processome > pre-40S ribosomal subunit nuclear assembly > UtpC module > assembly factor (UTP22) (1); Protein biosynthesis > ribosome biogenesis > small ribosomal subunit (SSU) > SSU processome > pre-40S ribosomal subunit nuclear assembly > UtpC module > assembly factor (RRP7) (1)

Protein biosynthesis > ribosome biogenesis > small ribosomal subunit (SSU) > SSU processome > pre-40S ribosomal subunit nuclear assembly > UtpC module > assembly factor (UTP22) (1):
- CARHR047390

Protein biosynthesis > ribosome biogenesis > small ribosomal subunit (SSU) > SSU processome > pre-40S ribosomal subunit nuclear assembly > UtpC module > assembly factor (RRP7) (1):
- CARHR291790
